Organism: Pontibacillus yanchengensis Y32. Proteins placed by automatic annotation (unreviewed entries).

Sub-pathway: UDP from UMP (UMPK route)
Step 1 of 1: UMP kinase (EC 2.7.4.22). Genes: pyrH (N782_19140, A0A0A2TIV3)
  UMP + ATP = UDP + ADP [RHEA:24400]

Sub-pathway: CTP from UDP
Step 2 of 2: CTP synthase (glutamine hydrolyzing) (EC 6.3.4.2). Genes: pyrG (N782_08880, A0A0A2TY04)
  UTP + L-glutamine + ATP + H2O = CTP + L-glutamate + ADP + phosphate + 2 H(+) [RHEA:26426]
  L-glutamine + H2O = L-glutamate + NH4(+) [RHEA:15889]
  UTP + NH4(+) + ATP = CTP + ADP + phosphate + 2 H(+) [RHEA:16597]

Pathway: CTP biosynthesis via de novo pathway (pyrimidine metabolism) in Pontibacillus yanchengensis Y32.
